AGORA2 Vibrio parahaemolyticus PCV08 7: Reactions with no subsystem
Organism: Vibrio parahaemolyticus PCV08 7
30 reactions and 25 genes.

reaction | equation | compartment | EC | gene rule | PMID
ATP synthase (four protons for one ATP), periplasmatic | ADP [cytosol] + 4 H+ [periplasm] + phosphate [cytosol] -> ATP [cytosol] + H2O [cytosol] + 3 H+ [cytosol] | several | - | - | -
cytochrome oxidase bd (ubiquinol-8: 2 protons), periplasmatic | 2 H+ [cytosol] + 0.5 O2 [cytosol] + Ubiquinol-8 [cytosol] -> H2O [cytosol] + 2 H+ [periplasm] + Ubiquinone-8 [cytosol] | several | - | - | -
Fe2 NAD oxidoreductase | 2 Fe2+ + H+ + NAD+ <-> 2 Fe3+ + NADH | cytosol | - | VPPCV08_RS0108980 or VPPCV08_RS0109510 | -
bio1 | 0.0030965 10-Formyltetrahydrofolate + 0.0030965 2-Demethylmenaquinone 8 + 0.0030965 5-Methyltetrahydrofolate + 0.0030965 acyl carrier protein + 0.025011 Peptidoglycan polymer (n subunits) + 0.0030965 Adenosylcobalamin + 0.42793 L-alanine + 0.0030965 S-Adenosyl-L-methionine + 0.2467 L-arginine + 0.20083 L-asparagine + 0.20083 L-aspartate + 40.1102 ATP + 0.0030965 calcium(2+) + 0.0030965 Chloride + 0.010648 cardiolipin (tetraoctadecanoyl, n-C18:0) + 0.010648 cardiolipin (14-methyl-hexadecanoyl, anteiso-C17) + 0.010648 cardiolipin (15-methyl-hexadecanoyl, iso-C17) + 0.0030965 CoA + 0.0030965 Co2+ + 0.025011 core oligosaccharide lipid A + 0.084104 CTP + 0.0030965 Cu2+ + 0.076147 L-cysteine + 0.017528 dATP + 0.014515 dCTP + 0.014515 dGTP + DNA replication + 0.02504 dTDP-L-rhamnose + 0.017528 dTTP + 0.0030965 FAD + 0.0030965 Fe2+ + 0.0030965 Fe3+ + 0.21909 L-glutamine + 0.21909 L-glutamate + 0.50987 Glycine + 0.0030965 Reduced glutathione + 0.13541 GTP + 35.5403 H2O + 0.079264 L-histidine + 0.2418 L-isoleucine + 0.0030965 potassium + 0.02504 KDO(2)-lipid IV(A) with laurate + 0.37539 L-leucine + 0.28544 L-lysine + 0.1278 L-methionine + 0.0030965 magnesium + 0.0030965 Mn2+ + 0.0030965 Menaquinone 8 + 0.0030965 NAD+ + 0.0030965 NADP+ + 0.010648 phosphatidylethanolamine (dioctadecanoyl, n-C18:0) + 0.010648 Phosphatidylethanolamine (14-methyl-hexadecanoyl, anteiso-C17) + 0.010648 Phosphatidylethanolamine (15-methyl-hexadecanoyl, iso-C17) + 0.010648 Phosphatidylglycerol (dioctadecanoyl, n-C18:0) + 0.010648 Phosphatidylglycerol (14-methyl-hexadecanoyl, anteiso-C17) + 0.010648 Phosphatidylglycerol (15-methyl-hexadecanoyl, iso-C17) + 0.15452 L-phenylalanine + 0.0030965 Protoheme + 0.18435 L-proline + Protein biosynthesis + 0.0030965 Putrescine + 0.0030965 Pyridoxal 5-phosphate + 0.0030965 Ubiquinone-8 + 0.0030965 Riboflavin + RNA transcription + 0.17946 L-serine + 0.0030965 Siroheme + 0.0030965 sulfate + 0.0030965 Spermidine + 0.0030965 5,6,7,8-Tetrahydrofolate + 0.0030965 Thiamine diphosphate + 0.21107 L-threonine + 0.047202 L-tryptophan + 0.12068 L-tyrosine + 0.025011 Undecaprenyl diphosphate + 0.090832 UTP + 0.35223 L-valine + 0.0030965 Zinc -> 0.025011 Peptidoglycan polymer (n-1 subunits) + 40 ADP + 0.0030965 apoprotein + Produced biomass + 0.0030965 Cobinamide + 0.0030965 5,6-Dimethylbenzimidazole + 40 H+ + 39.9969 phosphate + 0.4846 Diphosphate | cytosol | - | - | -
flavin reductase (NAD) | H+ + NADH + Riboflavin -> NAD+ + Reduced riboflavin | cytosol | 1.5.1.36, 1.5.1.41 | VPPCV08_RS0104345 | -
ferredoxin oxidoreductase | Reduced ferredoxin + NADP+ <-> Oxidized ferredoxin + H+ + NADPH | cytosol | 1.18.1.2 | WP_005499911.1 or VPPCV08_RS0107865 | -
hydrogenase (ubiquinone-8: 2 protons), periplasmatic | Hydrogen [cytosol] + 2 H+ [cytosol] + Ubiquinone-8 [cytosol] -> 2 H+ [periplasm] + Ubiquinol-8 [cytosol] | several | - | - | -
NADH dehydrogenase (ubiquinone-8 ) | H+ + NADH + Ubiquinone-8 -> NAD+ + Ubiquinol-8 | cytosol | 1.6.5.3 | VPPCV08_RS0116715 or WP_005456272.1 | -
Respiratory nitrate reductase, periplasmic (Ubiquinol), periplasmatic | Nitrate [periplasm] + Ubiquinol-8 [cytosol] -> H2O [periplasm] + Nitrite [periplasm] + Ubiquinone-8 [cytosol] | several | - | - | -
Ammonia-forming cytochrome c nitrite reductase, periplasmic (Menaquinol), periplasmatic | 2 H+ [periplasm] + 3 Menaquinol 8 [cytosol] + Nitrite [periplasm] -> 2 H2O [periplasm] + 3 Menaquinone 8 [cytosol] + Ammonium [periplasm] | several | - | - | -
NADH dehydrogenase (menaquinone-8 & 0 protons) | H+ + Menaquinone 8 + NADH -> Menaquinol 8 + NAD+ | cytosol | 1.6.5.3 | VPPCV08_RS0116715 or WP_005456272.1 | -
Cytochrome oxidase, proton pump (Menaquinol), periplasmatic | 4 H+ [cytosol] + Menaquinol 8 [cytosol] + 0.5 O2 [cytosol] -> H2O [cytosol] + 4 H+ [periplasm] + Menaquinone 8 [cytosol] | several | - | - | -
cytochrome oxidase bd (menaquinol-8: 2 protons), periplasmatic | 2 H+ [cytosol] + Menaquinol 8 [cytosol] + 0.5 O2 [cytosol] -> H2O [cytosol] + 2 H+ [periplasm] + Menaquinone 8 [cytosol] | several | - | - | -
Dimethyl sulfoxide reductase (Menaquinol 8) | Dimethyl sulfoxide + Menaquinol 8 -> Dimethyl sulfide + H2O + Menaquinone 8 | cytosol | 1.8.5.3 | VPPCV08_RS0121080 and VPPCV08_RS0121075 and VPPCV08_RS0121085 | -
Dimethyl sulfoxide reductase (Menaquinol), periplasmatic | Dimethyl sulfoxide [periplasm] + Menaquinol 8 [cytosol] -> Dimethyl sulfide [periplasm] + H2O [periplasm] + Menaquinone 8 [cytosol] | several | - | - | -
Respiratory nitrate reductase, periplasmic (Menaquinol), periplasmatic | Menaquinol 8 [cytosol] + Nitrate [periplasm] -> H2O [periplasm] + Menaquinone 8 [cytosol] + Nitrite [periplasm] | several | - | - | -
Ammonia-forming cytochrome c nitrite reductase, periplasmic (Ubiquinol), periplasmatic | 2 H+ [periplasm] + Nitrite [periplasm] + 3 Ubiquinol-8 [cytosol] -> 2 H2O [periplasm] + Ammonium [periplasm] + 3 Ubiquinone-8 [cytosol] | several | - | - | -
Trimethylamine N-oxide reductase (menaquinol 8) | H+ + Menaquinol 8 + Trimethylamine N-oxide -> H2O + Menaquinone 8 + trimethylamine | cytosol | 1.6.6.9 | VPPCV08_RS0121075 and VPPCV08_RS0121080 and VPPCV08_RS0121085 | -
Trimethylamine N-oxide reductase menaquinol 8 (extracellular) irreversible, periplasmatic | H+ [periplasm] + Menaquinol 8 [cytosol] + Trimethylamine N-oxide [periplasm] -> H2O [periplasm] + Menaquinone 8 [cytosol] + trimethylamine [periplasm] | several | - | - | -
Trimethylamine N-oxide reductase demethylmenaquinol 8 (extracellular), periplasmatic | 2-Demethylmenaquinol 8 [cytosol] + H+ [periplasm] + Trimethylamine N-oxide [periplasm] <-> 2-Demethylmenaquinone 8 [cytosol] + H2O [periplasm] + trimethylamine [periplasm] | several | - | - | -
NADH dehydrogenase (demethylmenaquinone-8 & 0 protons) | 2-Demethylmenaquinone 8 + H+ + NADH -> 2-Demethylmenaquinol 8 + NAD+ | cytosol | 1.6.5.3 | VPPCV08_RS0116715 or WP_005456272.1 | -
Dimethyl sulfoxide reductase (Demethylmenaquinol 8) | 2-Demethylmenaquinol 8 + Dimethyl sulfoxide -> 2-Demethylmenaquinone 8 + Dimethyl sulfide + H2O | cytosol | 1.8.5.3 | VPPCV08_RS0121085 and VPPCV08_RS0121080 and VPPCV08_RS0121075 | -
Dimethyl sulfoxide reductase (2-demethylmenaquinone), periplasmatic | 2-Demethylmenaquinol 8 [cytosol] + Dimethyl sulfoxide [periplasm] -> 2-Demethylmenaquinone 8 [cytosol] + Dimethyl sulfide [periplasm] + H2O [periplasm] | several | - | - | -
Trimethylamine N-oxide reductase (demethylmenaquinol 8) | 2-Demethylmenaquinol 8 + H+ + Trimethylamine N-oxide -> 2-Demethylmenaquinone 8 + H2O + trimethylamine | cytosol | 1.6.6.9 | VPPCV08_RS0121080 and VPPCV08_RS0121075 and VPPCV08_RS0121085 | -
sn-glycerol 3-phosphate:quinone oxidoreductase | Glycerol 3-phosphate + Chinone <-> Dihydroxyacetone phosphate + Hydroquinone | cytosol | - | WP_005456665.1 | -
cytochrome-c oxidase (2 protons) | 2 Ferrocytochrome C + 2 H+ + 0.5 O2 -> 2 Ferricytochrome c + H2O | cytosol | 1.9.3.1 | VPPCV08_RS0109380 or VPPCV08_RS0121935 or VPPCV08_RS0109385 or VPPCV08_RS0121940 or VPPCV08_RS0121945 or VPPCV08_RS0121950 or (VPPCV08_RS0109395 or WP_015313021.1) or WP_005396487.1 | -
Cytochrome c nitrite reductase | 6 Ferricytochrome c + 2 H2O + Ammonium <-> 6 Ferrocytochrome C + 8 H+ + Nitrite | cytosol | 1.7.2.2 | VPPCV08_RS0115945 | -
cytochrome-c oxidase (H+/e- = 2), periplasmatic | 2 Ferrocytochrome C [cytosol] + 6 H+ [cytosol] + 0.5 O2 [cytosol] -> 2 Ferricytochrome c [cytosol] + H2O [cytosol] + 4 H+ [periplasm] | several | - | - | -
nitrite Reductase (NADH) | 5 H+ + 3 NADH + Nitrite -> 2 H2O + 3 NAD+ + Ammonium | cytosol | 1.7.1.15 | 1276919.3.2639_49.peg or 1276919.3.2640_52.peg or 1276919.3.2696_49.peg or 1276919.3.2697_52.peg | -
Nitrite reductase (NADP) | 5 H+ + 3 NADPH + Nitrite -> 2 H2O + 3 NADP+ + Ammonium | cytosol | 1.7.1.4 | 1276919.3.2639_49.peg or 1276919.3.2640_52.peg or 1276919.3.2696_49.peg or 1276919.3.2697_52.peg | -

Genes: VPPCV08_RS0109380, VPPCV08_RS0121935, VPPCV08_RS0109385, VPPCV08_RS0121940, VPPCV08_RS0121945, VPPCV08_RS0121950, VPPCV08_RS0109395, WP_015313021.1, WP_005396487.1, VPPCV08_RS0121080, VPPCV08_RS0121075, VPPCV08_RS0121085, VPPCV08_RS0108980, VPPCV08_RS0109510, VPPCV08_RS0104345, WP_005499911.1, VPPCV08_RS0107865, VPPCV08_RS0116715, WP_005456272.1, 1276919.3.2639_49.peg, 1276919.3.2640_52.peg, 1276919.3.2696_49.peg, 1276919.3.2697_52.peg, VPPCV08_RS0115945, WP_005456665.1